Organism: Pandoraea sputorum. Proteins placed by automatic annotation (unreviewed entries).

Member: UDP-N-acetylglucosamine diphosphorylase (EC 2.7.7.23); glucosamine-1-phosphate N-acetyltransferase (EC 2.3.1.157). Genes: glmU (SAMEA4530655_00309, A0A239S7F6)
  N-acetyl-alpha-D-glucosamine 1-phosphate + UTP + H(+) = UDP-N-acetyl-alpha-D-glucosamine + diphosphate [RHEA:13509]
  alpha-D-glucosamine 1-phosphate + acetyl-CoA = N-acetyl-alpha-D-glucosamine 1-phosphate + CoA + H(+) [RHEA:13725]
Member: UDP-3-O-(3-hydroxymyristoyl)glucosamine N-acyltransferase (EC 2.3.1.191). Genes: lpxD (SAMEA4530655_02635, A0A239SK25)
  a UDP-3-O-[(3R)-3-hydroxyacyl]-alpha-D-glucosamine + a (3R)-hydroxyacyl-[ACP] = a UDP-2-N,3-O-bis[(3R)-3-hydroxyacyl]-alpha-D-glucosamine + holo-[ACP] + H(+) [RHEA:53836]
Member: lipid-A-disaccharide synthase (EC 2.4.1.182). Genes: lpxB (SAMEA4530655_02632, A0A239SJW2)
  a lipid X + a UDP-2-N,3-O-bis[(3R)-3-hydroxyacyl]-alpha-D-glucosamine = a lipid A disaccharide + UDP + H(+) [RHEA:67828]

Pathway: LPS lipid A biosynthesis (bacterial outer membrane biogenesis) in Pandoraea sputorum.
